L-tryptophan biosynthesis in Moorena producens 3L

Class: Amino-acid biosynthesis. Proteins placed by automatic annotation (unreviewed entries).

Sub-pathway: L-tryptophan from chorismate
Step 1 of 5: anthranilate synthase (EC 4.1.3.27). Genes: trpE (LYNGBM3L_63700, F4Y0T6)
  chorismate + L-glutamine = anthranilate + pyruvate + L-glutamate + H(+) [RHEA:21732]
Step 2 of 5: anthranilate phosphoribosyltransferase (EC 2.4.2.18). Genes: trpD (LYNGBM3L_22630, F4XMQ6)
  N-(5-phospho-beta-D-ribosyl)anthranilate + diphosphate = 5-phospho-alpha-D-ribose 1-diphosphate + anthranilate [RHEA:11768]
Step 3 of 5: phosphoribosylanthranilate isomerase (EC 5.3.1.24). Genes: trpF (LYNGBM3L_06960, F4XJ72)
  N-(5-phospho-beta-D-ribosyl)anthranilate = 1-(2-carboxyphenylamino)-1-deoxy-D-ribulose 5-phosphate [RHEA:21540]
Step 4 of 5: indole-3-glycerol-phosphate synthase (EC 4.1.1.48). Genes: trpC (LYNGBM3L_45320, F4XX69)
  1-(2-carboxyphenylamino)-1-deoxy-D-ribulose 5-phosphate + H(+) = (1S,2R)-1-C-(indol-3-yl)glycerol 3-phosphate + CO2 + H2O [RHEA:23476]
Step 5 of 5: tryptophan synthase (EC 4.2.1.20). Genes: trpA (LYNGBM3L_35480, F4XPS7), trpB (LYNGBM3L_42600, F4XWH2)
  (1S,2R)-1-C-(indol-3-yl)glycerol 3-phosphate + L-serine = D-glyceraldehyde 3-phosphate + L-tryptophan + H2O [RHEA:10532]
